Nutrient uptake > sulfur assimilation > sulfite detoxification
Setaria viridis, MapMan bin assignment (PLAZA 5.0)

Identifier: 25.2.2
Parent bin: Nutrient uptake > sulfur assimilation
Child terms with annotated genes: Nutrient uptake > sulfur assimilation > sulfite detoxification > sulfite oxidase (2)

Nutrient uptake > sulfur assimilation > sulfite detoxification > sulfite oxidase (2):
LOC117847404, LOC117860850
